Oxidative phosphorylation in Paecilomyces variotii No. 5

Class: Energy metabolism. Proteins placed by automatic annotation (unreviewed entries).

Other members. Genes: PVAR5_0639 (V5FJW4), PVAR5_0765 (V5FK68), PVAR5_4163 (V5HZN9)
